# Photosynthesis > calvin cycle > ribulose-1,5-bisphosphat carboxylase/oxygenase (RuBisCo) activity

Organism: Brassica napus
Source: MapMan bin assignment (PLAZA 5.0)

Photosynthesis > calvin cycle > ribulose-1,5-bisphosphat carboxylase/oxygenase (RuBisCo) activity > RuBisCo heterodimer (19):
- C04p49600
- A04p11400
- A04p11330
- C04p45090
- BNapus_Darmor_BZH_scaffold_287p00120
- C02p43510
- A04p11340
- C02p22420
- C02p22410
- A02p13910
- C04p45030
- C04p45040
- A07p19690
- A04p15370
- A02p13950
- C02p22460
- BNapus_Darmor_BZH_scaffold_234p00280
- A02p13920
- C06p18120

Photosynthesis > calvin cycle > ribulose-1,5-bisphosphat carboxylase/oxygenase (RuBisCo) activity > RuBisCo assembly (52):
A01p25800, A01p40850, A02p05100, A02p05850, A02p06460, A03p09680, A03p10230, A03p13400, A03p16320, A03p26450, A03p38220, A04p21270, A04p33420, A05p04790, A05p17450, A06p19950, A06p27250, A06p37950, A07p12820, A07p18530, A08p00630, A09p26390, A10p19300, A10p19900, BNapus_Darmor_BZH_scaffold_38p01360,
BNapus_Darmor_BZH_scaffold_38p02060, BNapus_Darmor_BZH_scaffold_78p00860, C01p32690, C02p10150, C03p11250, C03p11740, C03p15660, C03p19210, C03p31720, C03p46390, C03p46420, C03p67010, C03p71880, C03p92810, C04p05600, C04p23540, C04p57100, C04p71170, C06p16080, C07p19210, C07p40330, C09p27660, C09p33580, C09p34250, C09p48090,
C09p55460, C09p56300

Photosynthesis > calvin cycle > ribulose-1,5-bisphosphat carboxylase/oxygenase (RuBisCo) activity > RuBisCo regulation (16):
- A01p03690
- A03p22240
- A04p30300
- A05p06670
- A06p19280
- A06p27660
- A09p62550
- BNapus_Darmor_BZH_scaffold_38p00540
- C01p03970
- C02p11040
- C03p26310
- C03p66400
- C04p07800
- C04p67540
- C08p23410
- C08p46110

Identifier: 1.2.1
Parent bin: Photosynthesis > calvin cycle
Child terms with annotated genes: Photosynthesis > calvin cycle > ribulose-1,5-bisphosphat carboxylase/oxygenase (RuBisCo) activity > RuBisCo heterodimer (19); Photosynthesis > calvin cycle > ribulose-1,5-bisphosphat carboxylase/oxygenase (RuBisCo) activity > RuBisCo assembly (52); Photosynthesis > calvin cycle > ribulose-1,5-bisphosphat carboxylase/oxygenase (RuBisCo) activity > RuBisCo regulation (16)
